Oleic Acid Oxidation (SMP0465560)

Organism: Campylobacter hyointestinalis subsp. hyointestinalis LMG 9260
Category: Metabolite Pathway / Metabolic
Propagated by homology from SMP0002039

Summary
The process of oleic acid B-oxidation starts with a 2-trans,5-cis-tetradecadienoyl-CoA that can be either be processed by an enoyl-CoA hydratase by interacting with a water molecules resulting in a 3-hydroxy-5-cis-tetradecenoyl-CoA, which can be oxidized in the fatty acid beta-oxidation. On the other hand 2-trans,5-cis-tetradecadienoyl-CoA can become a 3-trans,5-cis-tetradecadienoyl-CoA through a isomerase. This results interact with a water molecule through a acyl-CoA thioesterase resulting in a hydrogen ion, a coenzyme A and a 3,5-tetradecadienoate

Proteins
ATP synthase subunit alpha

Genes in the diagram
atpA

Compounds and other labels in the diagram
2-trans,5-cis-tetradecadienoyl-CoA; 3,5-tetradecadienoate; 3,5-Tetradecadienoyl-CoA; 3-hydroxy-5-cis-tetradecenoyl-CoA; Coenzyme A; Fatty acid; Hydrogen Ion; Water